Energy Metabolism in Ekhidna lutea DSM 19307
Subsystem of EMBL GEMs Ekhidna lutea DSM 19307, a genome-scale metabolic model of Ekhidna lutea DSM 19307. It holds 3 reactions and 3 genes.
The model file names no subsystems; reactions are grouped by the subsystem or pathway that their identifiers have in BiGG, VMH, KEGG or MetaCyc, so a group may be only a fragment of its pathway.

- Flavin adenine dinucleotide reduced + Menaquinone 8 -> Flavin adenine dinucleotide oxidized + Menaquinol 8 in the cytosol. Menaquinone:FAD oxidoreductase, encoded by WP_089355378.1 and WP_089358021.1 and WP_089358022.1.
- 2 Fe3+ [extracellular space] + Ubiquinol [cytosol] -> 2 Fe2+ [extracellular space] + 2 H+ [extracellular space] + Ubiquinone [cytosol]. Quinon:iron(III) oxidoreductase, no gene assigned.
- Flavin adenine dinucleotide reduced + 2 Nicotinamide adenine dinucleotide + Ferredoxin (reduced form 4:2) <-> Flavin adenine dinucleotide oxidized + 2 Nicotinamide adenine dinucleotide - reduced + Ferredoxin (oxidized form 4:2) in the cytosol. NAD:FAD oxidoreductase, encoded by WP_089358021.1 and WP_089358022.1.